Riboflavin biosynthesis in Chlamydia trachomatis A/HAR-13

Class: Cofactor biosynthesis. Proteins placed by automatic annotation (unreviewed entries).

Sub-pathway: 2-hydroxy-3-oxobutyl phosphate from D-ribulose 5-phosphate
Step 1 of 1: 3,4-dihydroxy-2-butanone-4-phosphate synthase (EC 4.1.99.12); GTP cyclohydrolase II (EC 3.5.4.25). Genes: ribA (CTA_0793, A0A0H2X1M9)
  D-ribulose 5-phosphate = (2S)-2-hydroxy-3-oxobutyl phosphate + formate + H(+) [RHEA:18457]
  GTP + 4 H2O = 2,5-diamino-6-hydroxy-4-(5-phosphoribosylamino)-pyrimidine + formate + 2 phosphate + 3 H(+) [RHEA:23704]

Sub-pathway: 5-amino-6-(D-ribitylamino)uracil from GTP
Step 2 of 4: diaminohydroxyphosphoribosylaminopyrimidine deaminase (EC 3.5.4.26); 5-amino-6-(5-phosphoribosylamino)uracil reductase (EC 1.1.1.193). Genes: ribD (CTA_0792, A0A0H2X342)
  2,5-diamino-6-hydroxy-4-(5-phosphoribosylamino)-pyrimidine + H2O + H(+) = 5-amino-6-(5-phospho-D-ribosylamino)uracil + NH4(+) [RHEA:21868]
  5-amino-6-(5-phospho-D-ribitylamino)uracil + NADP(+) = 5-amino-6-(5-phospho-D-ribosylamino)uracil + NADPH + H(+) [RHEA:17845]
